CNTNAP2
Organism: Canis lupus familiaris

Ligands in cell-cell communication lists:
1. CNTN2: listed by ConnectomeDB2025; inferred from the human pair; PMID 27621318